EMBL GEMs Chlamydia muridarum str Nigg: Reactions with no subsystem
Organism: Chlamydia muridarum str Nigg
7 reactions and 3 genes.

1. Oxygen Independent coproporphyrinogen-III oxidase (CPPPGOAN2_1)
   2 S-Adenosyl-L-methionine + Coproporphyrinogen III + 2 NADPH + 2 Ferredoxin (oxidized form 4:2) => 2 CO2 + 2 5'-Deoxyadenosine + 2 H+ + 2 L-Methionine + 2 NADP+ + Protoporphyrinogen IX + 2 Ferredoxin (reduced form 4:2)  (cytosol)
   Genes: WP_010230160.1

2. Biomass reaction (Growth)
   0.000215957 10-Formyltetrahydrofolate + 0.497466 L-Alanine + 0.000215957 S-Adenosyl-L-methionine + 0.286451 L-Arginine + 0.233442 L-Asparagine + 0.233442 L-Aspartate + 52.4155 ATP + 0.00504062 Calcium + 0.00504062 Chloride + 0.000557809 CoA + 9.68419e-05 Co2+ + 0.129292 CTP + 0.000686609 Cu2+ + 0.0886878 L-Cysteine + 0.0253397 DATP + 0.0261638 DCTP + 0.0261638 DGTP + 0.0253397 DTTP + 0.000215957 FAD + 0.00650293 Fe2+ + 0.00756142 Fe3+ + 0.254849 L-Glutamine + 0.254849 L-Glutamate + 0.59329 Glycine + 0.208303 GTP + 47.0666 H2O + 0.0917461 L-Histidine + 0.281354 L-Isoleucine + 0.189029 Potassium + 0.436303 L-Leucine + 0.332324 L-Lysine + 0.148832 L-Methionine + 0.00840103 Magnesium + 0.000215957 5,10-Methylenetetrahydrofolate + 0.000669178 Mn2+ + 9.68419e-05 Menaquinol 8 + 0.00177318 NAD+ + 0.000432883 NADP+ + 0.179414 L-Phenylalanine + 0.214074 L-Proline + 0.000215957 Pyridoxal 5'-phosphate + 0.000215957 Riboflavin + 0.208977 L-Serine + 0.004201 Sulfate + 0.000215957 5,6,7,8-Tetrahydrofolate + 0.000215957 Thiamine diphosphate + 0.245675 L-Threonine + 0.0550478 L-Tryptophan + 0.133541 L-Tyrosine + 0.0968419 Undecaprenyl-diphospho-N-acetylmuramoyl-(N-acetylglucosamine)-L-ala-D-glu-meso-2,6-diaminopimeloyl-D-ala-D-ala + 0.139553 UTP + 0.409798 L-Valine + 0.000330231 Zinc => 52.2462 ADP + 52.2462 H+ + 52.242 Phosphate + 0.749462 Diphosphate  (cytosol)

3. LL-diaminopimelate aminotransferase (DAPNH4T), EC 2.6.1.83
   LL-2,6-Diaminoheptanedioate + 2-Oxoglutarate => L-Glutamate + H+ + H2O + 2,3,4,5-Tetrahydrodipicolinate  (cytosol)
   Genes: WP_010231171.1

4. IMP cyclohydrolase (ICH), EC 3.5.4.10
   5-Formamido-1-(5-phospho-D-ribosyl)imidazole-4-carboxamide => H2O + IMP  (cytosol)

5. NADH peroxidase (NADHPO), EC 1.11.1.1
   H+ + Hydrogen peroxide + NADH => 2 H2O + NAD+  (cytosol)

6. Phosphoglycerate kinase (PGK_1)
   3-Phospho-D-glyceroyl phosphate + ADP <=> 3-Phospho-D-glycerate + ATP  (cytosol)
   Genes: WP_010229269.1

7. SCYSSL (SCYSSL_1)
   2 Reduced glutathione + S-Sulfo-L-cysteine <=> L-Cysteine + Oxidized glutathione + H+ + Sulfite  (cytosol)

Genes: WP_010230160.1, WP_010231171.1, WP_010229269.1